Organism: Trochodendron aralioides
Source: MapMan bin assignment (PLAZA 5.0)

Core oscillator protein (4):
TAR374G0209 TAR375G0588 TAR375G0744 TAR629G3201

Transcriptional CCA1 coregulator (1):
TAR371G0211

Evening oscillator protein (4):
TAR369G0188, TAR623G0526, TAR625G0726, TAR629G1644

Time-of-day-dependent expressed repressor (6):
TAR369G0307, TAR375G0041, TAR623G1705, TAR629G1568, TAR633G0787, TAR633G2656

Morning element (11):
TAR362G0225, TAR371G0550, TAR371G1151, TAR374G0904, TAR374G1430, TAR622G0201, TAR622G0707, TAR629G0849, TAR629G0902, TAR633G1135, TAR636G0637

Evening element (24):
TAR369G0352, TAR369G0427, TAR369G0688, TAR374G0688, TAR375G0552, TAR376G0165, TAR381G1495, TAR383G0555, TAR383G0578, TAR560G0008, TAR623G0816, TAR623G1059, TAR624G0638, TAR626G0844, TAR626G1173, TAR628G0445, TAR629G3014, TAR633G0513, TAR633G1229, TAR633G1473, TAR636G0509, TAR636G0828, TAR636G3156, TAR669G0002

Regulator (4):
TAR362G1005, TAR365G0729, TAR633G0416, TAR636G3152

Regulator (1):
TAR381G0106

Light-dependent regulator (1):
TAR376G0223

MapMan bin: Multi-process regulation > circadian clock system
Identifier: 27.1
Parent bin: Multi-process regulation
Child terms with annotated genes: Multi-process regulation > circadian clock system > core oscillator protein (LHY/CCA1) (4); Multi-process regulation > circadian clock system > transcriptional CCA1 coregulator (CSU4) (1); Multi-process regulation > circadian clock system > evening oscillator protein (TOC1) (4); Multi-process regulation > circadian clock system > time-of-day-dependent expressed repressor (PRR) (6); Multi-process regulation > circadian clock system > morning element regulation (11); Multi-process regulation > circadian clock system > evening element regulation (24); Multi-process regulation > circadian clock system > circadian clock regulator (TIC) (4); Multi-process regulation > circadian clock system > circadian clock regulator (FIO1) (1); Multi-process regulation > circadian clock system > light-dependent circadian clock regulator (XCT) (1)
